Organism: Brassica rapa
Source: MapMan bin assignment (PLAZA 5.0)

Genes assigned to this bin (3):
- BraSC143t45635Z
- BraA06t25382Z
- BraSC58t46439Z

MapMan bin: RNA biosynthesis > organelle machinery > RNA polymerase activities > plastid-encoded RNA polymerase (PEP) complex > core components > core component RpoA
Identifier: 15.6.1.2.1.1
Parent bin: RNA biosynthesis > organelle machinery > RNA polymerase activities > plastid-encoded RNA polymerase (PEP) complex > core components
